# External stimuli response > salinity > SOS (Salt Overly Sensitive) signalling pathway

Organism: Beta vulgaris
Source: MapMan bin assignment (PLAZA 5.0)

External stimuli response > salinity > SOS (Salt Overly Sensitive) signalling pathway > SOS3-SOS2 signalling (4):
EL10Ac1g00463, EL10Ac2g03894, EL10Ac2g03895, EL10Ac8g18675

External stimuli response > salinity > SOS (Salt Overly Sensitive) signalling pathway > sodium:proton antiporter (SOS1) (1):
EL10Ac6g15381

External stimuli response > salinity > SOS (Salt Overly Sensitive) signalling pathway > pyridoxal kinase (SOS4/SNO1) (1):
EL10Ac2g04488

External stimuli response > salinity > SOS (Salt Overly Sensitive) signalling pathway > regulatory factor (SOS5) (1):
EL10Ac7g16014

Identifier: 26.6.1
Parent bin: External stimuli response > salinity
Child terms with annotated genes: External stimuli response > salinity > SOS (Salt Overly Sensitive) signalling pathway > SOS3-SOS2 signalling (4); External stimuli response > salinity > SOS (Salt Overly Sensitive) signalling pathway > sodium:proton antiporter (SOS1) (1); External stimuli response > salinity > SOS (Salt Overly Sensitive) signalling pathway > pyridoxal kinase (SOS4/SNO1) (1); External stimuli response > salinity > SOS (Salt Overly Sensitive) signalling pathway > regulatory factor (SOS5) (1)
